Ligand: Ntng2
Organism: Rattus norvegicus

Receptors in cell-cell communication lists:
1. Lrrc4 (Leucine-rich repeat-containing protein 4): listed by ConnectomeDB2025; inferred from the human pair; PMID 17973922